Phosphatidylethanolamine biosynthesis in Candidatus Kryptobacter tengchongensis

Class: Phospholipid metabolism. Proteins placed by automatic annotation (unreviewed entries).

Sub-pathway: phosphatidylethanolamine from CDP-diacylglycerol
Step 2 of 2: phosphatidylserine decarboxylase (EC 4.1.1.65). Genes: psd (JGI24_00358, A0A656D4D4)
  a 1,2-diacyl-sn-glycero-3-phospho-L-serine + H(+) = a 1,2-diacyl-sn-glycero-3-phosphoethanolamine + CO2 [RHEA:20828]
